L-methionine biosynthesis via de novo pathway in Gluconacetobacter tumulisoli

Class: Amino-acid biosynthesis. Proteins placed by automatic annotation (unreviewed entries).

Sub-pathway: L-homocysteine from O-succinyl-L-homoserine
Step 1 of 1. Genes: metZ (HLH28_00245, A0A7W4K443)
  O-succinyl-L-homoserine + hydrogen sulfide = L-homocysteine + succinate [RHEA:27826]

Sub-pathway: L-homoserine from L-aspartate
Step 1 of 3: aspartate kinase (EC 2.7.2.4). Genes: HLH28_08985 (A0A7W4K7I0)
  L-aspartate + ATP = 4-phospho-L-aspartate + ADP [RHEA:23776]
Step 2 of 3: aspartate-semialdehyde dehydrogenase (EC 1.2.1.11). Genes: asd (HLH28_11290, A0A7W4PL55)
  L-aspartate 4-semialdehyde + phosphate + NADP(+) = 4-phospho-L-aspartate + NADPH + H(+) [RHEA:24284]

Sub-pathway: L-methionine from L-homocysteine (MetE route)
Step 1 of 1: 5-methyltetrahydropteroyltriglutamate--homocysteine S-methyltransferase (EC 2.1.1.14). Genes: metE (HLH28_05025, A0A7W4K5X1)
  5-methyltetrahydropteroyltri-L-glutamate + L-homocysteine = tetrahydropteroyltri-L-glutamate + L-methionine [RHEA:21196]

Sub-pathway: L-methionine from L-homocysteine (MetH route)
Step 1 of 1: methionine synthase (EC 2.1.1.13). Genes: metH (HLH28_13265, A0A7W4K8V1)
  (6S)-5-methyl-5,6,7,8-tetrahydrofolate + L-homocysteine = (6S)-5,6,7,8-tetrahydrofolate + L-methionine [RHEA:11172]

Sub-pathway: O-acetyl-L-homoserine from L-homoserine
Step 1 of 1: homoserine O-acetyltransferase (EC 2.3.1.31). Genes: metXA (HLH28_02015, A0A7W4K4Q1)
  L-homoserine + acetyl-CoA = O-acetyl-L-homoserine + CoA [RHEA:13701]

Not placed at a step:
Other members. Genes: HLH28_10860 (A0A7W4K861)
